# RNA homeostasis > mRNA silencing > miRNA pathway > RNA-induced silencing complex (RISC) assembly and export > miRNA recruiting factor *(AGO1/AGO10)

Organism: Solanum tuberosum
Source: MapMan bin assignment (Mercator4 v7, UniTato)

Genes assigned to this bin (4):
- Soltu.DM.03G019130
- Soltu.DM.06G027550
- Soltu.DM.09G025190
- Soltu.DM.12G024630

Identifier: 16.5.1.2.1
Parent bin: RNA homeostasis > mRNA silencing > miRNA pathway > RNA-induced silencing complex (RISC) assembly and export
